# Medtr4g088555 targets

Organism: Medicago truncatula
Source: PlantRegMap
Method: promoter scan with the factor's binding motif, no further support

Genes with the motif in their promoter (59):
Medtr0002s0550 Medtr0150s0030 Medtr0159s0050 Medtr0227s0030 Medtr1445s0010 Medtr1576s0010 Medtr1g011470 Medtr1g017020 Medtr1g032570 Medtr1g033110 Medtr1g033810 Medtr1g035480 Medtr1g041460 Medtr1g041465 Medtr1g054050 Medtr1g070425 Medtr1g071320 Medtr1g072400 Medtr1g102480 Medtr1g109710 Medtr2g011730 Medtr2g040870 Medtr2g090920 Medtr2g101370 Medtr3g023220
Medtr3g062313 Medtr4g007860 Medtr4g021043 Medtr4g036980 Medtr4g045617 Medtr4g051532 Medtr4g078860 Medtr4g087920 Medtr4g093840 Medtr4g104980 Medtr4g107510 Medtr4g123030 Medtr4g126790 Medtr5g008250 Medtr5g016630 Medtr5g019650 Medtr5g023750 Medtr5g033140 Medtr5g054730 Medtr5g066055 Medtr5g079620 Medtr5g085940 Medtr5g090030 Medtr6g008430 Medtr6g012080
Medtr6g015385 Medtr6g015390 Medtr7g028482 Medtr7g074640 Medtr7g099220 Medtr7g105540 Medtr7g116180 Medtr8g006860 Medtr8g064960
